EMBL GEMs Corynebacterium phocae M408 89 1: Sulfur metabolism
Organism: Corynebacterium phocae M408 89 1
4 reactions and 3 genes.
The model file names no subsystems; reactions are grouped by the subsystem or pathway that their identifiers have in BiGG, VMH, KEGG or MetaCyc, so a group may be only a fragment of its pathway.

1. FMNH2 dependent monooxygenase
   Reduced FMN + O2 + Taurine -> Aminoacetaldehyde + FMN + H+ + H2O + Sulfite  (cytosol)

2. Aminoacetaldehyde oxidation
   Aminoacetaldehyde + H2O + NAD+ -> Glycine + 2 H+ + NADH  (cytosol)
   Genes: WP_075735821.1

3. MSHAMID
   H2O + Bimane conjugated mycothiol (mtb) -> 1D-myo-inositol 2-deoxy-D-glucopyranoside + Acetyl-cystine-bimane  (cytosol)
   Genes: WP_075734791.1

4. Mycothiol synthase
   Acetyl-CoA + Cys-1D-myo-inositol 2-deoxy-D-glucopyranoside -> CoA + Mycothiol (reduced)  (cytosol)
   Genes: WP_084559649.1

Genes: WP_075735821.1, WP_075734791.1, WP_084559649.1